L-lysine degradation via saccharopine pathway in Altericroceibacterium endophyticum

Class: Amino-acid degradation. Proteins placed by automatic annotation (unreviewed entries).

Sub-pathway: glutaryl-CoA from L-lysine
Step 6 of 6: dihydrolipoyllysine-residue succinyltransferase (EC 2.3.1.61). Genes: odhB (GRI91_09995, A0A6I4T8L0)
  N(6)-[(R)-dihydrolipoyl]-L-lysyl-[protein] + succinyl-CoA = N(6)-[(R)-S(8)-succinyldihydrolipoyl]-L-lysyl-[protein] + CoA [RHEA:15213]
